Organism: Streptomyces echinatus. Proteins placed by automatic annotation (unreviewed entries).

Sub-pathway: chorismate from D-erythrose 4-phosphate and phosphoenolpyruvate
Step 1 of 7: 3-deoxy-7-phosphoheptulonate synthase (EC 2.5.1.54). Genes: FHS34_007239 (A0A7W9Q181)
  D-erythrose 4-phosphate + phosphoenolpyruvate + H2O = 7-phospho-2-dehydro-3-deoxy-D-arabino-heptonate + phosphate [RHEA:14717]
Step 2 of 7: 3-dehydroquinate synthase (EC 4.2.3.4). Genes: aroB (FHS34_007075, A0A7W9Q1E6)
  7-phospho-2-dehydro-3-deoxy-D-arabino-heptonate = 3-dehydroquinate + phosphate [RHEA:21968]
Step 3 of 7: 3-dehydroquinate dehydratase (EC 4.2.1.10). Genes: aroQ (FHS34_006806, A0A7W9Q0D5)
  3-dehydroquinate = 3-dehydroshikimate + H2O [RHEA:21096]
Step 5 of 7: shikimate kinase (EC 2.7.1.71). Genes: aroK (FHS34_007074, A0A7W9Q0W3)
  shikimate + ATP = 3-phosphoshikimate + ADP + H(+) [RHEA:13121]
Step 6 of 7: 3-phosphoshikimate 1-carboxyvinyltransferase (EC 2.5.1.19). Genes: aroA (FHS34_004719, A0A7W9US69)
  3-phosphoshikimate + phosphoenolpyruvate = 5-O-(1-carboxyvinyl)-3-phosphoshikimate + phosphate [RHEA:21256]
Step 7 of 7: chorismate synthase (EC 4.2.3.5). Genes: aroC (FHS34_007073, A0A7W9Q0V1)
  5-O-(1-carboxyvinyl)-3-phosphoshikimate = chorismate + phosphate [RHEA:21020]

Pathway: chorismate biosynthesis (metabolic intermediate biosynthesis) in Streptomyces echinatus.
